Pathway: Base excision repair - Glutamicibacter nicotianae
KEGG pathway gnc03410
Organism: Glutamicibacter nicotianae (Prokaryotes > Bacteria > Actinomycetota > Glutamicibacter)
The steps and any description are KEGG's general ones. This genome's genes are matched to them by orthology.
Class: Genetic Information Processing > Replication and repair

Base excision repair (BER) is the predominant DNA damage repair pathway for the processing of small base lesions, derived from oxidation and alkylation damages. BER is normally defined as DNA repair initiated by lesion-specific DNA glycosylases and completed by either of the two sub-pathways: short-patch BER where only one nucleotide is replaced and long-patch BER where 2-13 nucleotides are replaced. Each sub-pathway of BER relies on the formation of protein complexes that assemble at the site of the DNA lesion and facilitate repair in a coordinated fashion. This process of complex formation appears to provide an increase in specificity and efficiency to the BER pathway, thereby facilitating the maintenance of genome integrity by preventing the accumulation of highly toxic repair intermediates.

Genes:
* nth (QQS42_12665): endonuclease III [K10773; EC 3.2.2.-, 4.2.99.18]
* QQS42_02980: uracil-DNA glycosylase [K03648; EC 3.2.2.27]
* QQS42_00520: A/G-specific adenine glycosylase [K03575; EC 3.2.2.31]
* QQS42_07490: DNA-3-methyladenine glycosylase [K03652; EC 3.2.2.21]
* mutM (QQS42_07455): bifunctional DNA-formamidopyrimidine glycosylase/DNA-(apurinic or apyrimidinic site) lyase [K10563; EC 3.2.2.23, 4.2.99.18]
* QQS42_09350: zinc finger domain-containing protein [K05522; EC 3.2.2.-, 4.2.99.18]
* QQS42_01930: DNA-formamidopyrimidine glycosylase family protein [K05522; EC 3.2.2.-, 4.2.99.18]
* QQS42_03230: 3-methyladenine DNA glycosylase 2 [K01247; EC 3.2.2.21]
* QQS42_03235: DNA-3-methyladenine glycosylase I [K01246; EC 3.2.2.20]
* QQS42_00945: exodeoxyribonuclease III [K01142; EC 3.1.11.2]
* QQS42_03870: exodeoxyribonuclease III [K01142; EC 3.1.11.2]
* polA (QQS42_10035): DNA polymerase I [K02335; EC 2.7.7.7]
* ligA (QQS42_04490): NAD-dependent DNA ligase LigA [K01972; EC 6.5.1.2]
